# RNA processing > RNA 3'-end processing > mRNA polyadenylation > Cleavage Factor I (CF-Im) complex > component CPFS6/CFIm68

Organism: Hordeum vulgare
Source: MapMan bin assignment (PLAZA 5.0)

Genes assigned to this bin (1):
- Horvu_MOREX_5H01G411200

Identifier: 16.3.1.4.2
Parent bin: RNA processing > RNA 3'-end processing > mRNA polyadenylation > Cleavage Factor I (CF-Im) complex
